Pathway: Glutathione metabolism - Herbaspirillum seropedicae SmR1
KEGG pathway hse00480
Organism: Herbaspirillum seropedicae SmR1 (Prokaryotes > Bacteria > Betaproteobacteria > Herbaspirillum)
The steps and any description are KEGG's general ones. This genome's genes are matched to them by orthology.
Class: Metabolism > Metabolism of other amino acids

Glutathione biosynthesis, glutamate => glutathione (module M00118, complete in this genome):
1) L-Glutamate => gamma-L-Glutamyl-L-cysteine. ATP + L-Glutamate + L-Cysteine <=> ADP + Orthophosphate + gamma-L-Glutamyl-L-cysteine (R00894, EC 6.3.2.2). Catalysed by glutamate---cysteine ligase: gshA (Hsero_0086), gshA (Hsero_1452); glutamate---cysteine ligase / carboxylate-amine ligase: Hsero_0864.
2) gamma-L-Glutamyl-L-cysteine => Glutathione. ATP + gamma-L-Glutamyl-L-cysteine + Glycine <=> ADP + Orthophosphate + Glutathione (R00497, EC 6.3.2.3). Catalysed by glutathione synthase: gshB (Hsero_0087).

Further reactions:
  5-Oxoproline => L-Glutamate. ATP + 5-Oxoproline + 2 H2O <=> ADP + Orthophosphate + L-Glutamate (R00251, EC 3.5.2.9). Catalysed by 5-oxoprolinase (ATP-hydrolysing) subunit A: Hsero_1760, Hsero_4111; 5-oxoprolinase (ATP-hydrolysing) subunit B: Hsero_1762; 5-oxoprolinase (ATP-hydrolysing) subunit C: Hsero_1761.
  NADPH + Glutathione disulfide => NADP+ + Glutathione. 2 Glutathione + NADP+ <=> Glutathione disulfide + NADPH + H+ (R00115, EC 1.8.1.7). Catalysed by glutathione reductase (NADPH): gor (Hsero_3311).
  Glutathione => Glutathione disulfide. Hydrogen peroxide + 2 Glutathione <=> Glutathione disulfide + 2 H2O (R00274, EC 1.11.1.9). Catalysed by glutathione peroxidase: btuE (Hsero_3805).
  Glutathione => Cys-Gly + L-Glutamate. Glutathione + H2O <=> Cys-Gly + L-Glutamate (R00494, EC 3.4.19.13). Catalysed by gamma-glutamyltranspeptidase / glutathione hydrolase: ggt (Hsero_1089).
  Cys-Gly => Glycine + L-Cysteine. Cys-Gly + H2O <=> L-Cysteine + Glycine (R00899, EC 3.4.11.1, 3.4.11.2). Catalysed by leucyl aminopeptidase: pepA (Hsero_3109); aminopeptidase N: pepN (Hsero_3550).
  Glutathione + L-Amino acid => (5-L-Glutamyl)-L-amino acid + Cys-Gly. Glutathione + L-Amino acid <=> Cys-Gly + (5-L-Glutamyl)-L-amino acid (R01262, EC 2.3.2.2). Catalysed by gamma-glutamyltranspeptidase / glutathione hydrolase: ggt.
  RX + Glutathione => R-S-Glutathione. RX + Glutathione <=> Halide + R-S-Glutathione (R03522, EC 2.5.1.18). Catalysed by glutathione S-transferase: gst (Hsero_4569), gst (Hsero_1540), Hsero_0687, gst (Hsero_1073), gst (Hsero_1688), gst (Hsero_4283), Hsero_0638, Hsero_4601.
  R-S-Glutathione => R-S-Cysteinylglycine + L-Glutamate. R-S-Glutathione + H2O <=> R-S-Cysteinylglycine + L-Glutamate (R03916, EC 2.3.2.2). Catalysed by gamma-glutamyltranspeptidase / glutathione hydrolase: ggt.
  R-S-Cysteinylglycine => S-Substituted L-cysteine + Glycine. R-S-Cysteinylglycine + H2O <=> S-Substituted L-cysteine + Glycine (R04951, EC 3.4.11.1, 3.4.11.2). Catalysed by leucyl aminopeptidase: pepA; aminopeptidase N: pepN.
  Glutathione <=> Cys-Gly + 5-Oxoproline (R11861, EC 4.3.2.7). Catalysed by glutathione-specific gamma-glutamylcyclotransferase: chaC (Hsero_3226).
  Glutathione => Glutathione disulfide. 2 Glutathione + ROOH <=> Glutathione disulfide + H2O + ROH (R12578, EC 1.11.1.27). Catalysed by glutaredoxin/glutathione-dependent peroxiredoxin: Hsero_0342.
  NADP+ => NADPH. Isocitrate + NADP+ <=> 2-Oxoglutarate + CO2 + NADPH + H+ (R00267, EC 1.1.1.42). Catalysed by isocitrate dehydrogenase: icd (Hsero_2515), icd (Hsero_1396).
  NADP+ => NADPH. beta-D-Glucose 6-phosphate + NADP+ <=> D-Glucono-1,5-lactone 6-phosphate + NADPH + H+ (R02736, EC 1.1.1.363, 1.1.1.49). Catalysed by glucose-6-phosphate 1-dehydrogenase: zwf (Hsero_1098).

Compounds on the reference map, across all species:
NADPH; NADP+; Acetyl-CoA; L-Glutamate; Glycine; Glutathione; Ascorbate; L-Ornithine; L-Cysteine; Glutathione disulfide; Putrescine; L-Amino acid; Spermidine; gamma-L-Glutamyl-L-cysteine; Spermine; RX; Cys-Gly; Cadaverine; 5-Oxoproline; Trypanothione; R-S-Glutathione; Trypanothione disulfide; Bis-gamma-glutamylcystine; (5-L-Glutamyl)-L-amino acid; Dehydroascorbate; S-Substituted L-cysteine; S-Substituted N-acetyl-L-cysteine; R-S-Cysteinylglycine; Glutathionylspermidine; Glutathionylspermine; Bis(glutathionyl)spermine; Bis(glutathionyl)spermine disulfide; Aminopropylcadaverine; Glutathionylaminopropylcadaverine; Homotrypanothione; Homotrypanothione disulfide; Tryparedoxin; Tryparedoxin disulfide

Modules complete in this genome:
  Glutathione biosynthesis, glutamate => glutathione (M00118)

Related pathways:
  Arginine biosynthesis; Alanine, aspartate and glutamate metabolism; Cysteine and methionine metabolism; Taurine and hypotaurine metabolism; Cyanoamino acid metabolism
